Organism: Vitreoscilla filiformis ATCC 15551, genome GCF_002222655.1 (Betaproteobacteria); 11 of 18 orthologous groups of one pathway present.

- Glk, Glucokinase (COG0837; EC 2.7.1.2): VITFI_RS09465 (WP_089416738.1, 321 aa)
- Pgi, Glucose-6-phosphate isomerase (COG0166; EC 5.3.1.9): VITFI_RS01355 (WP_089415469.1, 542 aa)
- PfkA, 6-phosphofructokinase, ATP- or PPi-dependent (COG0205; EC 2.7.1.11;EC 2.7.1.90): VITFI_RS12500 (WP_089417240.1, 361 aa)
- RbsK, 6-phosphofructokinase, ribokinase family (COG0524; EC 2.7.1.11): VITFI_RS06575 (WP_089416300.1, 308 aa), VITFI_RS15430 (WP_089417737.1, 304 aa)
- Fba, Fructose bisphosphate aldolase, class II (COG0191; EC 4.1.2.13): VITFI_RS03010 (WP_089415749.1, 350 aa), VITFI_RS06410 (WP_089416273.1, 354 aa)
- TpiA, Triosephosphate isomerase (COG0149; EC 5.3.1.1): VITFI_RS09665 (WP_089418085.1, 246 aa)
- GapA, Glyceraldehyde-3-phosphate dehydrogenase (COG0057; EC 1.2.1.12): VITFI_RS01635 (WP_089415522.1, 332 aa)
- Pgk, 3-phosphoglycerate kinase (COG0126; EC 2.7.2.3): VITFI_RS06395 (WP_089416270.1, 397 aa)
- GpmA, Phosphoglycerate mutase, BPG-dependent (COG0588; EC 5.4.2.11): VITFI_RS01670 (WP_269768757.1, 249 aa)
- Eno, Enolase (COG0148; EC 4.2.1.11): VITFI_RS11650 (WP_089417102.1, 428 aa)
- PykF, Pyruvate kinase (COG0469; EC 2.7.1.40): VITFI_RS06405 (WP_089416272.1, 476 aa)
Not found in this genome: Hxk (COG5026), OxdD (COG2140), Pfk2 (COG4809), Fba1 (COG3588), FbaB (COG1830), GpmI (COG0696), ApgM (COG3635)

Pathway or system: Glycolysis.
